One subsystem of 2838238.5 (emmamglass/PATHGENN), a genome-scale metabolic model of Leptospira sp. mild_001: 21 reactions and 33 genes.
The model file names no subsystems; reactions are grouped by the subsystem or pathway that their identifiers have in BiGG, VMH, KEGG or MetaCyc, so a group may be only a fragment of its pathway.
The model names genes by KEGG entries, such as mkc:kam1_547. These are probably homologs, not this organism's own genes.

- S-Adenosyl-L-methionine + 2-Octaprenyl-3-methyl-5-hydroxy-6-methoxy-1,4-benzoquinone <-> S-Adenosyl-homocysteine + Ubiquinone-8 + 3 H+ in the cytosol. R05614 (EC 2.1.1.64), encoded by mkc:kam1_547 or palg:HFP57_00660 or lkm:EFP84_11230 or lie:LIF_A0072 or wfu:AXE80_12400 or chel:AL346_11035 or lbj:LBJ_0070 or egm:AYC65_00615 or trd:THERU_06435 or brm:Bmur_0382.
- 2-Octaprenyl-6-hydroxyphenol + S-Adenosyl-L-methionine <-> 2-Octaprenyl-6-methoxyphenol + S-Adenosyl-homocysteine + H+ in the cytosol. S-Adenosyl-L-Methionine:3-(All-Trans-Octaprenyl)Benzene-1,2-Diol 2-O-Methyltransferase (EC 2.1.1.222), encoded by mkc:kam1_547 or palg:HFP57_00660 or lkm:EFP84_11230 or lie:LIF_A0072 or wfu:AXE80_12400 or chel:AL346_11035 or lbj:LBJ_0070 or egm:AYC65_00615 or trd:THERU_06435 or brm:Bmur_0382.
- 3-Polyprenylcatechol + S-Adenosyl-L-methionine <-> 2-Polyprenyl-6-methoxyphenol + S-Adenosyl-homocysteine + H+ in the cytosol. S-Adenosyl-L-Methionine:3-Polyprenylcatechol 1-O-Methyltransferase; (EC 2.1.1.-, 2.1.1.222), encoded by mkc:kam1_547 or palg:HFP57_00660 or lkm:EFP84_11230 or lie:LIF_A0072 or wfu:AXE80_12400 or chel:AL346_11035 or lbj:LBJ_0070 or egm:AYC65_00615 or trd:THERU_06435 or brm:Bmur_0382.
- 2-Polyprenyl-3-methyl-5-hydroxy-6-methoxy-1,4-benzoquinone + S-Adenosyl-L-methionine <-> Q + S-Adenosyl-homocysteine in the cytosol. R08781 (EC 2.1.1.114, 2.1.1.64), encoded by mkc:kam1_547 or palg:HFP57_00660 or lkm:EFP84_11230 or lie:LIF_A0072 or wfu:AXE80_12400 or chel:AL346_11035 or lbj:LBJ_0070 or egm:AYC65_00615 or trd:THERU_06435 or brm:Bmur_0382.
- 2-Polyprenyl-6-methoxy-1,4-benzoquinone + S-Adenosyl-L-methionine <-> 2-Polyprenyl-3-methyl-6-methoxy-1,4-benzoquinone + S-Adenosyl-homocysteine + H+ in the cytosol. R08774 (EC 2.1.1.201), encoded by lil:LB_215 or npp:PP1Y_AT27497 or tsu:Tresu_1685 or tnp:Tnap_0551 or anm:GFC28_1688 or lis:LIL_10662.
- 2dmmq7 + S-Adenosyl-L-methionine <-> mql7 + S-Adenosyl-homocysteine + H+ in the cytosol. S-Adenosyl-L-Methione:Demethylmenaquinone Methyltransferase (EC 2.1.1.163), encoded by lil:LB_215 or npp:PP1Y_AT27497 or tsu:Tresu_1685 or tnp:Tnap_0551 or anm:GFC28_1688 or lis:LIL_10662.
- Demethylmenaquinol + S-Adenosyl-L-methionine <-> Menaquinol + S-Adenosyl-homocysteine + H+ in the cytosol. S-adenosyl-L-methione:demethylmenaquinol methyltransferase (EC 2.1.1.163), encoded by lil:LB_215 or npp:PP1Y_AT27497 or tsu:Tresu_1685 or tnp:Tnap_0551 or anm:GFC28_1688 or lis:LIL_10662.
- NADH + H+ + mql7 <-> NAD + Menaquinol in the cytosol. Nadh:Menaquinone Oxidoreductase (EC 1.6.5.2), encoded by pact:CA264_10595 or dat:HRM2_16600.
- 2,3-Epoxymenaquinone + Gla protein + H2O + H+ <-> Gla protein precursor + O2 + CO2 + Menaquinol in the cytosol. peptidyl-glutamate 4-carboxylase (menaquinone-epoxidizing) (EC 4.1.1.90), encoded by gai:IMCC3135_16340.
- Vitamin K1 oxide + H2O + H+ + Gla protein <-> Phytonadiol + O2 + CO2 + Gla protein precursor in the cytosol. Peptidyl-Glutamate 4-Carboxylase (2-Methyl-3-Phytyl-1,4-Naphthoquinone-Epoxidizing) (EC 4.1.1.90), encoded by gai:IMCC3135_16340.
- delta-Tocopherol + S-Adenosyl-L-methionine -> beta-Tocopherol + S-Adenosyl-homocysteine + H+ in the cytosol. RXN-2562 (EC 2.1.1.95), encoded by tni:TVNIR_1333.
- gamma-Tocopherol + S-Adenosyl-L-methionine -> Vitamin E + S-Adenosyl-homocysteine + H+ in the cytosol. S-adenosyl-L-methionine:gamma-tocopherol 5-O-methyltransferase (EC 2.1.1.95), encoded by tni:TVNIR_1333.
- 2-Octaprenyl-6-methoxy-1,4-benzoquinone + S-Adenosyl-L-methionine -> 2-Octaprenyl-3-methyl-6-methoxy-1,4-benzoquinone + S-Adenosyl-homocysteine + H+ in the cytosol. rxn03397_c (EC 2.1.1.201), encoded by lil:LB_215 or npp:PP1Y_AT27497 or tsu:Tresu_1685 or tnp:Tnap_0551 or anm:GFC28_1688 or lis:LIL_10662.
- Demethylphylloquinone + S-Adenosyl-L-methionine -> Vitamin K1 + S-Adenosyl-homocysteine + H+ in the cytosol. rxn04674 (EC 2.1.1.163), encoded by lil:LB_215 or npp:PP1Y_AT27497 or tsu:Tresu_1685 or tnp:Tnap_0551 or anm:GFC28_1688 or lis:LIL_10662.
- L-Tyrosine + 2-Oxoglutarate <-> p-hydroxyphenylpyruvate + L-Glutamate in the cytosol. Tyrosine Transaminase (EC 2.6.1.1, 2.6.1.5, 2.6.1.57), encoded by lic:LIC_11790 or kst:KSMBR1_2855 or lil:LA_1182 or pho:PH0771.
- 2-Polyprenylphenol + CO2 <-> 4-Hydroxy-3-polyprenylbenzoate + H+ in the cytosol. 4-hydroxy-3-polyprenylbenzoate carboxy-lyase (EC 4.1.1.-), encoded by din:Selin_2041 or lil:LA_2335.
- Polyprenyl diphosphate + 4-Hydroxybenzoate <-> PPi + H+ + 4-Hydroxy-3-polyprenylbenzoate in the cytosol. Polyisopentenylpyrolinate:4-hydroxybenzoate nonaprenyltransferase (EC 2.5.1.-, 2.5.1.39), encoded by rau:MC5_02555 or lil:LA_2332.
- 4-Hydroxybenzoyl-CoA + H2O -> CoA + H+ + 4-Hydroxybenzoate in the cytosol. 4-Hydroxybenzoyl-CoA hydrolase (EC 3.1.2.23), encoded by lil:LA_3529.
- 4-Hydroxybenzoate + Farnesylfarnesylgeraniol -> 3-Octaprenyl-4-hydroxybenzoate + PPi + H+ in the cytosol. All-Trans-Octaprenyl-Diphosphate:4-Hydroxybenzoate 3-Octaprenyltransferase (EC 2.5.1.-, 2.5.1.39), encoded by rau:MC5_02555 or lil:LA_2332.
- 2-Succinyl-5-enolpyruvyl-6-hydroxy-3-cyclohexene-1-carboxylate -> SHCHC + Pyruvate in the cytosol. 5-Enolpyruvoyl-6-Hydroxy-2-Succinylcyclohex-3-Ene-1-Carboxylate Pyruvate-Lyase [(1R,6R)-6-Hydroxy-2-Succinylcyclohexa-2,4-Diene-1-Carboxylate-Forming] (EC 4.2.99.20), encoded by bcoh:BC6307_17615 or meku:HUW50_02925.
- Dehypoxanthine futalosine -> Cyclic de-hypoxanthine futalosine + 2 H+ in the cytosol. R08588 (EC 1.21.-.-), encoded by ade:Adeh_0371 or lil:LA_2706.

Genes: mkc:kam1_547, palg:HFP57_00660, lkm:EFP84_11230, lie:LIF_A0072, wfu:AXE80_12400, chel:AL346_11035, lbj:LBJ_0070, egm:AYC65_00615, trd:THERU_06435, brm:Bmur_0382, tni:TVNIR_1333, lil:LB_215, npp:PP1Y_AT27497, tsu:Tresu_1685, tnp:Tnap_0551, anm:GFC28_1688, lis:LIL_10662, lic:LIC_11790, kst:KSMBR1_2855, lil:LA_1182, pho:PH0771, din:Selin_2041, lil:LA_2335, pact:CA264_10595, dat:HRM2_16600, lil:LA_3529, bcoh:BC6307_17615, meku:HUW50_02925, gai:IMCC3135_16340, ade:Adeh_0371, lil:LA_2706, rau:MC5_02555, lil:LA_2332

Subsystem: Ubiquinone and other terpenoid-quinone biosynthesis